Tricarboxylic acid cycle in Alteribacillus persepolensis

Class: Carbohydrate metabolism. Proteins placed by automatic annotation (unreviewed entries).

Sub-pathway: (S)-malate from fumarate
Step 1 of 1: fumarate hydratase (EC 4.2.1.2). Genes: fumC (SAMN05192534_11038, A0A1G8ES78)
  (S)-malate = fumarate + H2O [RHEA:12460]

Sub-pathway: oxaloacetate from (S)-malate (quinone route)
Step 1 of 1: malate dehydrogenase (quinone) (EC 1.1.5.4). Genes: mqo (SAMN05192534_1213, A0A1G8HQ96)
  (S)-malate + a quinone = a quinol + oxaloacetate [RHEA:46012]

Sub-pathway: isocitrate from oxaloacetate
Step 1 of 2: citrate synthase (unknown stereospecificity) (EC 2.3.3.16); citrate (Si)-synthase (EC 2.3.3.1). Genes: SAMN05192534_10463 (A0A1G8BJA6)
  oxaloacetate + acetyl-CoA + H2O = citrate + CoA + H(+) [RHEA:16845]
Step 2 of 2: aconitate hydratase (EC 4.2.1.3). Genes: SAMN05192534_101326 (A0A1G7Z079), SAMN05192534_11563 (A0A1G8GEU3)
  citrate = D-threo-isocitrate [RHEA:10336]

Sub-pathway: succinate from succinyl-CoA (ligase route)
Step 1 of 1: succinate--CoA ligase (ADP-forming) (EC 6.2.1.5); succinate--CoA ligase (GDP-forming) (EC 6.2.1.4). Genes: sucC (SAMN05192534_101197, A0A1G7YLL0), sucD (SAMN05192534_101198, A0A1G7YMG6)
  succinate + ATP + CoA = succinyl-CoA + ADP + phosphate [RHEA:17661]
  GTP + succinate + CoA = succinyl-CoA + GDP + phosphate [RHEA:22120]
